A KEGG organism pathway
Organism: Agrobacterium radiobacter (Prokaryotes > Bacteria > Alphaproteobacteria > Agrobacterium)
The steps and any description are KEGG's general ones. This genome's genes are matched to them by orthology.
Only part of this genome's gene assignments is listed here.

Genes:
* livM (ACN9MK_10500): high-affinity branched-chain amino acid ABC transporter permease LivM [K01998]
* ACN9MK_17535: branched-chain amino acid ABC transporter permease [K01998]
* ACN9MK_10975: ABC transporter ATP-binding protein [K02031]
* ACN9MK_21555: ABC transporter ATP-binding protein [K02032]
* ACN9MK_21530: ABC transporter substrate-binding protein [K02035]
* ACN9MK_14380: ABC transporter ATP-binding protein [K02052]
* ACN9MK_16820: ABC transporter ATP-binding protein [K02052]
* ACN9MK_14375: ABC transporter permease [K02053]
* secB (ACN9MK_12625): preprotein translocase subunit SecB [K03071]
* secE (ACN9MK_08105): preprotein translocase subunit SecE [K03073]
* secG (ACN9MK_06480): preprotein translocase subunit SecG [K03075]
* secY (ACN9MK_07925): preprotein translocase subunit SecY [K03076]
* ffh (ACN9MK_11910): signal recognition particle subunit SRP54 [K03106; EC 3.6.5.4]
* ftsY (ACN9MK_11885): fused signal recognition particle receptor [K03110]
* yajC (ACN9MK_06230): preprotein translocase subunit YajC [K03210]
* yidC (ACN9MK_00295): YidC/Oxa1 family membrane protein insertase [K03217]
* hfq (ACN9MK_05640): host factor-I protein [K03666]
* zur (ACN9MK_06035): Fur family transcriptional regulator, zinc uptake regulator [K09823]
* ribD (ACN9MK_04430): diaminohydroxyphosphoribosylaminopyrimidine deaminase / 5-amino-6-(5-phosphoribosylamino)uracil reductase [K11752; EC 3.5.4.26, 1.1.1.193]
* secDF (ACN9MK_06225): SecD/SecF fusion protein [K12257]
* oppB (ACN9MK_18475): oligopeptide transport system permease protein [K15581]

The pathway described above: Quorum sensing - Agrobacterium radiobacter
KEGG pathway arai02024
Class: Cellular Processes > Cellular community - prokaryotes
